Pathway: Bone morphogenetic proteins signaling pathway
Species: Canis lupus familiaris
Database: Rat Genome Database Pathway Ontology annotations
Description: The bone morphogenetic proteins (BMP) are related to TGF-beta and activins and are members of the TGF-beta superfamily. The BMP signaling pathway plays important roles in induction and patterning of the mesoderm. BMP pathway cross-talks to other pathways such as TGF-beta, Wnt, MAPK, Notch, JAK-STAT and others.
Identifier: PW:0000330
Parent terms: is a transforming growth factor-beta superfamily mediated signaling pathway; is a signaling pathway pertinent to development
Evidence codes: ISO sequence orthology

Genes annotated directly (7):
- BMP2 (bone morphogenetic protein 2): ISO from PID; ISO PMID:16361357
- BMP4 (bone morphogenetic protein 4): ISO from PID; ISO PMID:18985159
- BMPR2 (bone morphogenetic protein receptor type 2): ISO from PID; ISO PMID:16361357
- SLC39A13 (solute carrier family 39 member 13): ISO PMID:18985159
- SMAD1 (SMAD family member 1): ISO from PID; ISO PMID:16361357; ISO PMID:18985159
- SMAD5 (SMAD family member 5): ISO from PID; ISO PMID:16361357; ISO PMID:18985159
- SMAD9 (SMAD family member 9): ISO from PID; ISO PMID:16361357

Genes annotated directly: ISO from PID (36):
FST CTDSP2 CER1 BMP7 TAB2 AHSG SOSTDC1 PPM1A TAB1 RGMA CHRDL1 BMP6 NUP214 CTDSP1 BMPR1B BAMBI GREM1 ZFYVE16 SMURF2 MAPK1 MAP3K7 SKI PPP1CA GSK3B PPP1R15A
XIAP SMAD4 BMPR1A RGMB CHRD NOG HJV CTDSPL SMAD7 SMAD6 SMURF1
